Adenosylcobalamin biosynthesis in Jeotgalibaca dankookensis

Class: Cofactor biosynthesis. Proteins placed by automatic annotation (unreviewed entries).

Sub-pathway: adenosylcobalamin from cob(II)yrinate a,c-diamide
Step 2 of 7: corrinoid adenosyltransferase (EC 2.5.1.17). Genes: yvqK_2 (BW727_101565, A0A1S6IQV4)
  2 cob(II)yrinate a,c diamide + reduced [electron-transfer flavoprotein] + 2 ATP = 2 adenosylcob(III)yrinate a,c-diamide + 2 triphosphate + oxidized [electron-transfer flavoprotein] + 3 H(+) [RHEA:11528]
  2 cob(II)alamin + reduced [electron-transfer flavoprotein] + 2 ATP = 2 adenosylcob(III)alamin + 2 triphosphate + oxidized [electron-transfer flavoprotein] + 3 H(+) [RHEA:28671]
Step 2 of 7: corrinoid adenosyltransferase (EC 2.5.1.17). Genes: yvqK_1 (BW727_100359, A0A1S6IMH4)
  2 cob(II)alamin + reduced [electron-transfer flavoprotein] + 2 ATP = 2 adenosylcob(III)alamin + 2 triphosphate + oxidized [electron-transfer flavoprotein] + 3 H(+) [RHEA:28671]
  2 cob(II)yrinate a,c diamide + reduced [electron-transfer flavoprotein] + 2 ATP = 2 adenosylcob(III)yrinate a,c-diamide + 2 triphosphate + oxidized [electron-transfer flavoprotein] + 3 H(+) [RHEA:11528]
